Pathway: Carbon fixation in photosynthetic organisms - Streptomyces griseoincarnatus
KEGG pathway sgro00710
Organism: Streptomyces griseoincarnatus (Prokaryotes > Bacteria > Actinomycetota > Streptomyces)
Genes are placed on KEGG's reference pathway by orthology. The organism may not use every step.
Class: Metabolism > Energy metabolism

[CAM (Crassulacean acid metabolism), dark (module M00168, complete in this genome)]
(1) Phosphoenolpyruvate + CO2 => Oxaloacetate. Orthophosphate + Oxaloacetate <=> H2O + Phosphoenolpyruvate + CO2 (R00345, EC 4.1.1.31). Catalysed by phosphoenolpyruvate carboxylase: ppc (UBV09_13845).
(2) Oxaloacetate => (S)-Malate. (S)-Malate + NAD+ <=> Oxaloacetate + NADH + H+ (R00342, EC 1.1.1.37). Catalysed by malate dehydrogenase: UBV09_20815.

[Reductive pentose phosphate cycle (Calvin cycle) (module M00165, partly present)]
(1) CO2 + D-Ribulose 1,5-bisphosphate => 3-Phospho-D-glycerate. Reaction R00024. No gene is listed for this step.
(2) 3-Phospho-D-glycerate => 3-Phospho-D-glyceroyl phosphate. ATP + 3-Phospho-D-glycerate <=> ADP + 3-Phospho-D-glyceroyl phosphate (R01512, EC 2.7.2.3). Catalysed by phosphoglycerate kinase: UBV09_08040.
(3) 3-Phospho-D-glyceroyl phosphate => D-Glyceraldehyde 3-phosphate. D-Glyceraldehyde 3-phosphate + Orthophosphate + NAD+ <=> 3-Phospho-D-glyceroyl phosphate + NADH + H+ (R01061, EC 1.2.1.12). Catalysed by glyceraldehyde 3-phosphate dehydrogenase (phosphorylating): UBV09_03405, gap (UBV09_08045), gap (UBV09_15400).
(4) D-Glyceraldehyde 3-phosphate <=> Glycerone phosphate (R01015, EC 5.3.1.1). Catalysed by triosephosphate isomerase (TIM): tpiA (UBV09_08035).
(5) D-Glyceraldehyde 3-phosphate + Glycerone phosphate => D-Fructose 1,6-bisphosphate. D-Fructose 1,6-bisphosphate <=> Glycerone phosphate + D-Glyceraldehyde 3-phosphate (R01068, EC 4.1.2.13). Catalysed by fructose-bisphosphate aldolase, class II: fbaA (UBV09_17830), UBV09_32680.
(6) D-Fructose 1,6-bisphosphate => D-Fructose 6-phosphate. D-Fructose 1,6-bisphosphate + H2O <=> D-Fructose 6-phosphate + Orthophosphate (R00762, EC 3.1.3.11). Catalysed by fructose-1,6-bisphosphatase II: glpX (UBV09_21855).
(7) D-Fructose 6-phosphate + D-Glyceraldehyde 3-phosphate <=> D-Erythrose 4-phosphate + D-Xylulose 5-phosphate (R01067, EC 2.2.1.1). Catalysed by transketolase: tkt (UBV09_07955), UBV09_28480, UBV09_29880.
(8) D-Erythrose 4-phosphate + Glycerone phosphate => Sedoheptulose 1,7-bisphosphate. Sedoheptulose 1,7-bisphosphate <=> Glycerone phosphate + D-Erythrose 4-phosphate (R01829, EC 4.1.2.13). Catalysed by fructose-bisphosphate aldolase, class II: fbaA, UBV09_32680.
(9) From the product of step 7: D-Erythrose 4-phosphate + D-Fructose 6-phosphate => Sedoheptulose 7-phosphate + D-Glyceraldehyde 3-phosphate. Sedoheptulose 7-phosphate + D-Glyceraldehyde 3-phosphate <=> D-Erythrose 4-phosphate + D-Fructose 6-phosphate (R08575, EC 2.2.1.2). Catalysed by transaldolase: tal (UBV09_07960).
(10) From the product of step 8: Sedoheptulose 1,7-bisphosphate => Sedoheptulose 7-phosphate. Reaction R01845. No gene is listed for this step.
(11) Sedoheptulose 7-phosphate + D-Glyceraldehyde 3-phosphate <=> D-Ribose 5-phosphate + D-Xylulose 5-phosphate (R01641, EC 2.2.1.1). Catalysed by transketolase: tkt, UBV09_28480, UBV09_29880.
(12) D-Ribose 5-phosphate <=> D-Ribulose 5-phosphate (R01056, EC 5.3.1.6). Catalysed by ribose 5-phosphate isomerase B: UBV09_04435, UBV09_11450.
(13) From the product of step 11: D-Xylulose 5-phosphate => D-Ribulose 5-phosphate. D-Ribulose 5-phosphate <=> D-Xylulose 5-phosphate (R01529, EC 5.1.3.1). Catalysed by ribulose-phosphate 3-epimerase: rpe (UBV09_05565).
(14) D-Ribulose 5-phosphate => D-Ribulose 1,5-bisphosphate. Reaction R01523. No gene is listed for this step.

[Further reactions]
* Pyruvate => Phosphoenolpyruvate. ATP + Pyruvate + Orthophosphate <=> AMP + Phosphoenolpyruvate + Diphosphate (R00206, EC 2.7.9.1). Catalysed by pyruvate, orthophosphate dikinase: ppdK (UBV09_00955), ppdK (UBV09_10690).

[Modules complete in this genome]
* CAM (Crassulacean acid metabolism), dark (M00168)
